# HSPA13
Organism: Homo sapiens
Evidence: text mining, prediction, high-throughput screens or automatic expansion of pathway diagrams; not curated as such by hand
Identifier: P48723
Protein name: Heat shock 70 kDa protein 13

Text-mined or predicted regulation:
- Transcription factors without a cited paper, each regulates transcription of HSPA13: CTCF, E2F4, EGR1, ETS1, FOS, TAL1 [PAZAR, DoRothEA confidence D]; HOXA9, THAP11 [ReMap, DoRothEA confidence D]; NFYB [IntAct, DoRothEA confidence D]; SIX5 [ENCODE-proximal]